# Or2aj4b
Organism: Rattus norvegicus (translated from human by orthology)
Evidence: text mining, prediction, high-throughput screens or automatic expansion of pathway diagrams; not curated as such by hand
Identifier: D3ZAI1

Text-mined or predicted regulation:
Transcription factors without a cited paper, each regulates transcription of Or2aj4b: Egr1 [PAZAR, DoRothEA confidence D]